Pathway: Bacterial secretion system - Mariniflexile litorale
KEGG pathway mlil03070
Organism: Mariniflexile litorale (Prokaryotes > Bacteria > Bacteroidota > Mariniflexile)
The steps and any description are KEGG's general ones. This genome's genes are matched to them by orthology.
Only part of this genome's gene assignments is listed here.
Class: Environmental Information Processing > Membrane transport

Genes:
  secA (QLS71_012920): (GenBank) preprotein translocase subunit SecA [K03070; EC 7.4.2.8]
  secE (QLS71_012675): preprotein translocase subunit SecE [K03073]
  secG (QLS71_004185): preprotein translocase subunit SecG [K03075]
  secY (QLS71_010810): preprotein translocase subunit SecY [K03076]
  ffh (QLS71_003410): (GenBank) signal recognition particle protein [K03106; EC 3.6.5.4]
  ftsY (QLS71_012890): fused signal recognition particle receptor [K03110]
  tatA (QLS71_006925): twin-arginine translocase TatA/TatE family subunit [K03116]
  tatC (QLS71_013185): sec-independent protein translocase protein TatC [K03118]
  yajC (QLS71_013250): preprotein translocase subunit YajC [K03210]
  yidC (QLS71_017405): YidC/Oxa1 family membrane protein insertase [K03217]
  secDF (QLS71_003335): SecD/SecF fusion protein [K12257]
  QLS71_015985: TolC family protein [K12340]
